Nicotinate and nicotinamide metabolism in Mesorhizobium amorphae CCNWGS0123
Subsystem of KBase model GCF_001686985.1, a genome-scale metabolic model of Mesorhizobium amorphae CCNWGS0123. It holds 16 reactions and 20 genes.
The model file names no subsystems; reactions are grouped by the subsystem or pathway that their identifiers have in BiGG, VMH, KEGG or MetaCyc, so a group may be only a fragment of its pathway.

1. Nicotinamide ribonucleotide phosphohydrolase, EC 3.1.3.5
   H2O + Nicotinamide ribonucleotide → Phosphate + N-Ribosylnicotinamide  (cytosol)
   Genes: A6B35_RS27945

2. N-Ribosylnicotinamide:orthophosphate ribosyltransferase, EC 2.4.2.1
   Phosphate + N-Ribosylnicotinamide ⇌ H+ + Nicotinamide + Ribose 1-phosphate  (cytosol)
   Genes: A6B35_RS28395 and A6B35_RS18265 and A6B35_RS18025

3. Nicotinamide amidohydrolase, EC 3.5.1.19, 3.5.1.4
   H2O + Nicotinamide → NH3 + Niacin  (cytosol)
   Genes: A6B35_RS05635

4. Nicotinate D-ribonucleoside:orthophosphate ribosyltransferase, EC 2.4.2.1
   Phosphate + Nicotinate D-ribonucleoside ⇌ H+ + Niacin + Ribose 1-phosphate  (cytosol)
   Genes: A6B35_RS28395 and A6B35_RS18265 and A6B35_RS18025

5. Nicotinate D-ribonucleotide:diphosphate phosphoribosyltransferase, EC 2.4.2.11
   PPi + Nicotinate ribonucleotide ⇌ PRPP + Niacin  (cytosol)
   Genes: A6B35_RS05595

6. Nicotinate-nucleotide:pyrophosphate phosphoribosyltransferase (carboxylating), EC 2.4.2.19
   H+ + PRPP + Quinolinate → CO2 + PPi + Nicotinate ribonucleotide  (cytosol)
   Genes: A6B35_RS30505 and A6B35_RS09225

7. Nicotinate D-ribonucleotide phosphohydrolase, EC 3.1.3.5
   H2O + Nicotinate ribonucleotide → Phosphate + Nicotinate D-ribonucleoside  (cytosol)
   Genes: A6B35_RS27945

8. ATP:nicotinamide-nucleotide adenylyltransferase, EC 2.7.7.1, 2.7.7.18
   ATP + Nicotinate ribonucleotide ⇌ PPi + Deamido-NAD  (cytosol)
   Genes: A6B35_RS02355

9. Deamido-NAD+:L-glutamine amido-ligase (AMP-forming), EC 6.3.5.1
   H2O + ATP + L-Glutamine + Deamido-NAD → NAD + PPi + AMP + L-Glutamate + 2 H+  (cytosol)
   Genes: A6B35_RS20540

10. deamido-NAD+:ammonia ligase (AMP-forming), EC 6.3.1.5, 6.3.5.1
   ATP + NH3 + Deamido-NAD → NAD + PPi + AMP + 2 H+  (cytosol)
   Genes: A6B35_RS20540

11. L-aspartate:NAD+ oxidoreductase (deaminating), EC 1.4.1.21
   NAD + L-Aspartate → NADH + 2 H+ + Iminoaspartate  (cytosol)
   Genes: A6B35_RS33535

12. glycerone phosphate:iminosuccinate alkyltransferase (cyclizing), EC 2.5.1.72
   Glycerone-phosphate + Iminoaspartate → 2 H2O + Phosphate + Quinolinate  (cytosol)
   Genes: A6B35_RS30495 and A6B35_RS09235

13. NADPH:NAD+ oxidoreductase (B-specific), EC 1.6.1.1, 1.6.1.2, 1.6.1.3
   NAD + NADPH ⇌ NADH + NADP  (cytosol)
   Genes: A6B35_RS17045 or (A6B35_RS05675 and A6B35_RS05680) or A6B35_RS05670

14. L-aspartate:NADP+ oxidoreductase (deaminating), EC 1.4.1.21
   NADP + L-Aspartate → NADPH + 2 H+ + Iminoaspartate  (cytosol)
   Genes: A6B35_RS33535

15. ATP:NAD+ 2'-phosphotransferase, EC 2.7.1.23
   ATP + NAD ⇌ NADP + ADP + H+  (cytosol)
   Genes: A6B35_RS20160

16. L-aspartate:oxygen oxidoreductase, EC 1.4.3.16
   O2 + L-Aspartate → H2O2 + H+ + Iminoaspartate  (cytosol)
   Genes: A6B35_RS09230 and A6B35_RS30500